Organism: Rattus norvegicus (translated from human by orthology)

Regulation collected from pathway and interaction resources:
- Prkce activates [this gene product] [PhosphoSite, REACH, SIGNOR, Sparser; PMID 29038521]
- E2f4 regulates transcription of [this gene product] [HTRIdb; PMID 17531812]
- Phosphorylation at Ser309 by Prkce [PhosphoSite, REACH, SIGNOR, Sparser; PMID 29038521]
- Binding partners, no direction known: Mllt3 [HINT, HuRI, IntAct; PMID 33961781, 32296183]

Target: Miip
Identifier: Q6AYH0
Protein name: Migration and invasion-inhibitory protein